One subsystem of EMBL GEMs Lentzea albida DSM 44437, a genome-scale metabolic model of Lentzea albida DSM 44437: 18 reactions and 38 genes.
The model file names no subsystems; reactions are grouped by the subsystem or pathway that their identifiers have in BiGG, VMH, KEGG or MetaCyc, so a group may be only a fragment of its pathway.

reaction | equation | compartment | EC | gene rule | PMID
Formate dehydrogenase (quinone-8: 2 protons) | Formate [cytosol] + 3 H+ [cytosol] + Ubiquinone-8 [cytosol] -> CO2 [cytosol] + Ubiquinol-8 [cytosol] + 2 H+ [extracellular space] | several | 1.2.2.1 | WP_089913968.1 | -
Glucose dehydrogenase (ubiquinone-8 as acceptor) (periplasm) | Ubiquinone-8 [cytosol] + D-Glucose [periplasm] + H2O [periplasm] -> Ubiquinol-8 [cytosol] + D-Gluconate [periplasm] + H+ [periplasm] | several | - | WP_089909258.1 or WP_089913007.1 | -
L-Lactate dehydrogenase (ubiquinone) | L-Lactate + Ubiquinone-8 -> Pyruvate + Ubiquinol-8 | cytosol | 1.1.2.3 | WP_089909331.1 or WP_089922119.1 or (WP_089907589.1 and WP_089907592.1 and WP_089907595.1) | -
NADH dehydrogenase (ubiquinone-8 ) | H+ + NADH + Ubiquinone-8 -> NAD+ + Ubiquinol-8 | cytosol | - | WP_089916399.1 | -
NADPH Quinone Reductase (Ubiquinone-8) | H+ + NADPH + Ubiquinone-8 -> NADP+ + Ubiquinol-8 | cytosol | - | WP_089912861.1 or WP_089920015.1 or WP_089922047.1 | -
NADPH Quinone Reductase (2-Demethylmenaquinone-8) | 2-Demethylmenaquinone 8 + H+ + NADPH -> 2-Demethylmenaquinol 8 + NADP+ | cytosol | - | WP_089920015.1 | -
NAD transhydrogenase | NAD+ + NADPH -> NADH + NADP+ | cytosol | 1.6.1.3 | WP_089923804.1 or (WP_089922379.1 and WP_089922380.1 and WP_089922381.1) | -
Nitrate reductase (Ubiquinol-8) | 2 H+ [cytosol] + Nitrate [cytosol] + Ubiquinol-8 [cytosol] -> H2O [cytosol] + Nitrite [cytosol] + Ubiquinone-8 [cytosol] + 2 H+ [extracellular space] | several | - | - | -
Nitrite Reductase (NADH) | 5 H+ + 3 NADH + Nitrite -> 2 H2O + 3 NAD+ + Ammonium | cytosol | 1.7.1.4 | (WP_089909923.1 and WP_089921241.1) or (WP_089909930.1 and WP_089909933.1 and WP_089922514.1) | -
QRr | H+ + NADPH + Ubiquinone -> NADP+ + Ubiquinol | cytosol | - | WP_089907820.1 | -
Thioredoxin reductase (NADPH) | H+ + NADPH + Oxidized thioredoxin -> NADP+ + Reduced thioredoxin | cytosol | 1.8.1.9 | WP_089910507.1 or WP_089918814.1 or WP_089922091.1 or WP_089922147.1 or WP_089922551.1 or WP_089927395.1 or WP_089927914.1 | -
CYO1a | 2 H+ [cytosol] + 2 Ferricytochrome c [cytosol] + Ubiquinol [cytosol] -> 2 H+ [extracellular space] + 2 Ferrocytochrome c C42H53FeN8O6S2 [cytosol] + Ubiquinone [cytosol] | several | - | - | -
CYO1b | 0.5 O2 + 2 Ferrocytochrome c C42H53FeN8O6S2 -> H2O + 2 Ferricytochrome c | cytosol | - | WP_089912875.1 and WP_089921954.1 and WP_089922500.1 and WP_089922506.1 | -
CYO1 KT | 2 H+ [cytosol] + Ubiquinol-8 [cytosol] + 2 Ferricytochrome c [cytosol] -> Ubiquinone-8 [cytosol] + 2 H+ [periplasm] + 2 Ferrocytochrome c C42H53FeN8O6S2 [cytosol] | several | - | - | -
Cytochrome oxidase bd (menaquinol-8: 2 protons) (periplasm) | 2 H+ [cytosol] + Menaquinol 8 [cytosol] + 0.5 O2 [cytosol] -> H2O [cytosol] + Menaquinone 8 [cytosol] + 2 H+ [periplasm] | several | - | WP_089909712.1 and WP_089909715.1 and WP_089909720.1 and WP_089927886.1 | -
L-Lactate dehydrogenase (menaquinone) | L-Lactate + Menaquinone 8 -> Menaquinol 8 + Pyruvate | cytosol | 1.1.2.3 | WP_089909331.1 or WP_089922119.1 or (WP_089907589.1 and WP_089907592.1 and WP_089907595.1) | -
NADH dehydrogenase (menaquinone-8 & 0 protons) | H+ + Menaquinone 8 + NADH -> Menaquinol 8 + NAD+ | cytosol | - | WP_089922462.1 | -
NADPH Quinone Reductase (Menaquinone-8) | H+ + Menaquinone 8 + NADPH -> Menaquinol 8 + NADP+ | cytosol | - | WP_089920015.1 or WP_089922462.1 | -

Subsystem: Oxidative Phosphorylation